AGORA2 Mobiluncus mulieris ATCC 35239: Fatty acid synthesis
Organism: Mobiluncus mulieris ATCC 35239
60 reactions and 4 genes.
Reactions are grouped by the subsystem they have in other AGORA2 strains.

1. Fatty-Acid- Coenzyme A Ligase (Tetradecanoate) (FACOAL140i), EC 6.2.1.3
   ATP + Coenzyme A + tetradecanoate (n-C14:0) -> AMP + Diphosphate + Tetradecanoyl-CoA (n-C14:0CoA)  (cytoplasm)
   Genes: HMPREF0580_RS08375 or HMPREF0580_RS06680 or HMPREF0580_RS04815 or HMPREF0580_RS05945

2. C160 Fatty Acid Activation (FACOAL160i), EC 6.2.1.3
   ATP + Coenzyme A + Hexadecanoate (n-C16:0) -> AMP + Palmitoyl-CoA (n-C16:0CoA) + Diphosphate  (cytoplasm)
   Genes: HMPREF0580_RS05945 or HMPREF0580_RS04815 or HMPREF0580_RS06680 or HMPREF0580_RS08375

3. Fatty-Acid- Coenzyme A Ligase (Hexadecenoate) (FACOAL161)
   ATP + Coenzyme A + Hexadecenoate (n-C16:1) <-> AMP + Hexadecenoyl-CoA (n-C16:1CoA) + Diphosphate  (cytoplasm)
   Genes: HMPREF0580_RS06680 or HMPREF0580_RS04815 or HMPREF0580_RS05945 or HMPREF0580_RS08375
   MetaNetX MNXR99156

4. C180 Fatty Acid Activation (FACOAL180i), EC 6.2.1.3
   ATP + Coenzyme A + octadecanoate (n-C18:0) -> AMP + Diphosphate + Stearoyl-CoA (n-C18:0CoA)  (cytoplasm)
   Genes: HMPREF0580_RS08375 or HMPREF0580_RS05945 or HMPREF0580_RS04815 or HMPREF0580_RS06680

5. C181 Fatty Acid Activation (FACOAL181i), EC 6.2.1.3
   ATP + Coenzyme A + octadecenoate (n-C18:1) -> AMP + Octadecenoyl-CoA (n-C18:1CoA) + Diphosphate  (cytoplasm)
   Genes: HMPREF0580_RS08375 or HMPREF0580_RS05945 or HMPREF0580_RS06680 or HMPREF0580_RS04815

6. fatty-acid--CoA ligase (ANTEISO15) (FACOALAI15), EC 6.2.1.3
   ATP + Coenzyme A + Fatty acid (Anteiso-C15:0) <-> fa4coa,Anteiso-C15:0 CoA Anteisopentadecanoyl-CoA + AMP + Diphosphate  (cytoplasm)
   Genes: HMPREF0580_RS04815 or HMPREF0580_RS06680 or HMPREF0580_RS05945 or HMPREF0580_RS08375
   MetaNetX MNXR27602

7. fatty-acid--CoA ligase (ANTEISO17) (FACOALAI17), EC 6.2.1.3
   ATP + Coenzyme A + Fatty acid (Anteiso-C17:0) <-> fa12coa,Anteiso-C17:0 CoA Anteisoheptadecanoyl-CoA + AMP + Diphosphate  (cytoplasm)
   Genes: HMPREF0580_RS06680 or HMPREF0580_RS04815 or HMPREF0580_RS05945 or HMPREF0580_RS08375
   MetaNetX MNXR27605

8. fatty-acid--CoA ligase (ISO14) (FACOALI14), EC 6.2.1.3
   ATP + Coenzyme A + Fatty acid (Iso-C14:0) <-> AMP + fa1coa,Iso-C14:0 CoA Isotetradecanoyl-CoA + Diphosphate  (cytoplasm)
   Genes: HMPREF0580_RS04815 or HMPREF0580_RS06680 or HMPREF0580_RS05945 or HMPREF0580_RS08375
   MetaNetX MNXR27601

9. fatty-acid--CoA ligase (ISO15) (FACOALI15), EC 6.2.1.3
   ATP + Coenzyme A + Fatty acid (Iso-C15:0) <-> AMP + fa3coa,Iso-C15:0 CoA Isopentadecanoyl-CoA + Diphosphate  (cytoplasm)
   Genes: HMPREF0580_RS08375 or HMPREF0580_RS05945 or HMPREF0580_RS04815 or HMPREF0580_RS06680
   MetaNetX MNXR27603

10. fatty-acid--CoA ligase (ISO16) (FACOALI16), EC 6.2.1.3
   ATP + Coenzyme A + Fatty acid (iso-C16:0) <-> AMP + fa6coa,Iso-C16:0 CoA Isohexadecanoyl-CoA + Diphosphate  (cytoplasm)
   Genes: HMPREF0580_RS06680 or HMPREF0580_RS04815 or HMPREF0580_RS05945 or HMPREF0580_RS08375
   MetaNetX MNXR27604

11. fatty-acid--CoA ligase (ISO17) (FACOALI17), EC 6.2.1.3
   ATP + Coenzyme A + Fatty acid (Iso-C17:0) <-> AMP + fa11coa, Iso-C17:0 CoA Isoheptadecanoyl-CoA + Diphosphate  (cytoplasm)
   Genes: HMPREF0580_RS08375 or HMPREF0580_RS04815 or HMPREF0580_RS06680 or HMPREF0580_RS05945
   MetaNetX MNXR27606

12. 10-methyl-3-hydroxy-dodecanoyl-ACP hydro-lyase (3HAD10M12), EC 4.2.1.59
   10-methyl-3-hydroxy-dodecanoyl-ACP -> 10-methyl-trans-dodec-2-enoyl-ACP + Water  (cytoplasm)
   MetaNetX MNXR27647

13. 10-methyl-trans-dodec-2-enoyl-ACPNAD+ oxidoreductase (A-specific) (EAR10M12x), EC 1.3.1.9
   10-methyl-trans-dodec-2-enoyl-ACP + proton + Nicotinamide adenine dinucleotide - reduced -> 10-methyl-dodecanoyl-ACP + Nicotinamide adenine dinucleotide  (cytoplasm)
   MetaNetX MNXR27710

14. 10-methyl-dodecanoyl-ACPmalonyl-[acyl-carrier-protein] C-acyltransferase (decarboxylating) (3OAS10M12), EC 2.3.1.41
   10-methyl-dodecanoyl-ACP + proton + Malonyl-[acyl-carrier protein] -> 12-methyl-3-oxo-tetra-decanoyl-ACP + acyl carrier protein + Carbon dioxide  (cytoplasm)
   MetaNetX MNXR47558

15. 12-methyl-3-oxo-tetra-decanoyl-ACPNADP+ oxidoreductase (3OAR12M14), EC 1.1.1.100
   12-methyl-3-oxo-tetra-decanoyl-ACP + proton + Nicotinamide adenine dinucleotide phosphate - reduced <-> 12-methyl-3-hydroxy-tetra-decanoyl-ACP + Nicotinamide adenine dinucleotide phosphate  (cytoplasm)
   MetaNetX MNXR27650

16. 12-methyl-3-hydroxy-tetra-decanoyl-ACP hydro-lyase (3HAD12M14), EC 4.2.1.59
   12-methyl-3-hydroxy-tetra-decanoyl-ACP -> 12-methyl-trans-tetra-dec-2-enoyl-ACP + Water  (cytoplasm)
   MetaNetX MNXR27651

17. 12-methyl-trans-tetra-dec-2-enoyl-ACPNAD+ oxidoreductase (A-specific) (EAR12M14x), EC 1.3.1.9
   12-methyl-trans-tetra-dec-2-enoyl-ACP + proton + Nicotinamide adenine dinucleotide - reduced -> 12-methyl-tetra-decanoyl-ACP + Nicotinamide adenine dinucleotide  (cytoplasm)
   MetaNetX MNXR27711

18. 12-methyl-tetra-decanoyl-ACPmalonyl-[acyl-carrier-protein] C-acyltransferase (decarboxylating) (3OAS12M14), EC 2.3.1.41
   12-methyl-tetra-decanoyl-ACP + proton + Malonyl-[acyl-carrier protein] -> 14-methyl-3-oxo-hexa-decanoyl-ACP + acyl carrier protein + Carbon dioxide  (cytoplasm)
   MetaNetX MNXR47559

19. 14-methyl-3-oxo-hexa-decanoyl-ACPNADP+ oxidoreductase (3OAR14M16), EC 1.1.1.100
   14-methyl-3-oxo-hexa-decanoyl-ACP + proton + Nicotinamide adenine dinucleotide phosphate - reduced <-> 14-methyl-3-hydroxy-hexa-decanoyl-ACP + Nicotinamide adenine dinucleotide phosphate  (cytoplasm)
   MetaNetX MNXR27654

20. 14-methyl-3-hydroxy-hexa-decanoyl-ACP hydro-lyase (3HAD14M16), EC 4.2.1.59
   14-methyl-3-hydroxy-hexa-decanoyl-ACP -> 14-methyl-trans-hexa-dec-2-enoyl-ACP + Water  (cytoplasm)
   MetaNetX MNXR27655

21. 14-methyl-trans-hexa-dec-2-enoyl-ACPNAD+ oxidoreductase (A-specific) (EAR14M16x), EC 1.3.1.9
   14-methyl-trans-hexa-dec-2-enoyl-ACP + proton + Nicotinamide adenine dinucleotide - reduced -> 14-methyl-hexa-decanoyl-ACP + Nicotinamide adenine dinucleotide  (cytoplasm)
   MetaNetX MNXR27712

22. Fatty acid biosynthesis (n-C18:0), reversed (C180SNrev)
   7 acyl carrier protein + 7 Carbon dioxide + 8 Water + 16 Nicotinamide adenine dinucleotide phosphate + Octadecanoyl-ACP (n-C18:0ACP) -> Acetoacetyl-ACP + 23 proton + 7 Malonyl-[acyl-carrier protein] + 16 Nicotinamide adenine dinucleotide phosphate - reduced  (cytoplasm)
   MetaNetX MNXR47354

23. 11-methyl-dodecanoyl-ACPmalonyl-[acyl-carrier-protein] C-acyltransferase (decarboxylating) (3OAS11M12), EC 2.3.1.41
   11-methyl-dodecanoyl-ACP + proton + Malonyl-[acyl-carrier protein] -> 13-methyl-3-oxo-tetra-decanoyl-ACP + acyl carrier protein + Carbon dioxide  (cytoplasm)
   MetaNetX MNXR47565

24. 13-methyl-3-oxo-tetra-decanoyl-ACPNADP+ oxidoreductase (3OAR13M14), EC 1.1.1.100
   13-methyl-3-oxo-tetra-decanoyl-ACP + proton + Nicotinamide adenine dinucleotide phosphate - reduced <-> 13-methyl-3-hydroxy-tetra-decanoyl-ACP + Nicotinamide adenine dinucleotide phosphate  (cytoplasm)
   MetaNetX MNXR27675

25. 13-methyl-3-hydroxy-tetra-decanoyl-ACP hydro-lyase (3HAD13M14), EC 4.2.1.59
   13-methyl-3-hydroxy-tetra-decanoyl-ACP -> 13-methyl-trans-tetra-dec-2-enoyl-ACP + Water  (cytoplasm)
   MetaNetX MNXR27676

26. 13-methyl-trans-tetra-dec-2-enoyl-ACPNAD+ oxidoreductase (A-specific) (EAR13M14x), EC 1.3.1.9
   13-methyl-trans-tetra-dec-2-enoyl-ACP + proton + Nicotinamide adenine dinucleotide - reduced -> 13-methyl-tetra-decanoyl-ACP + Nicotinamide adenine dinucleotide  (cytoplasm)
   MetaNetX MNXR27717

27. 13-methyl-tetra-decanoyl-ACPmalonyl-[acyl-carrier-protein] C-acyltransferase (decarboxylating) (3OAS13M14), EC 2.3.1.41
   13-methyl-tetra-decanoyl-ACP + proton + Malonyl-[acyl-carrier protein] -> 15-methyl-3-oxo-hexa-decanoyl-ACP + acyl carrier protein + Carbon dioxide  (cytoplasm)
   MetaNetX MNXR47566

28. 15-methyl-3-oxo-hexa-decanoyl-ACPNADP+ oxidoreductase (3OAR15M16), EC 1.1.1.100
   15-methyl-3-oxo-hexa-decanoyl-ACP + proton + Nicotinamide adenine dinucleotide phosphate - reduced <-> 15-methyl-3-hydroxy-hexa-decanoyl-ACP + Nicotinamide adenine dinucleotide phosphate  (cytoplasm)
   MetaNetX MNXR27679

29. 15-methyl-3-hydroxy-hexa-decanoyl-ACP hydro-lyase (3HAD15M16), EC 4.2.1.59
   15-methyl-3-hydroxy-hexa-decanoyl-ACP -> 15-methyl-trans-hexa-dec-2-enoyl-ACP + Water  (cytoplasm)
   MetaNetX MNXR27680

30. 15-methyl-trans-hexa-dec-2-enoyl-ACPNAD+ oxidoreductase (A-specific) (EAR15M16x), EC 1.3.1.9
   15-methyl-trans-hexa-dec-2-enoyl-ACP + proton + Nicotinamide adenine dinucleotide - reduced -> 15-methyl-hexa-decanoyl-ACP + Nicotinamide adenine dinucleotide  (cytoplasm)
   MetaNetX MNXR27718

31. 3-methylbutanoyl-ACPmalonyl-[acyl-carrier-protein] C-acyltransferase (decarboxylating) (3OAS3M4), EC 2.3.1.41
   3-methylbutanoyl-ACP,isovaleryl-ACP + proton + Malonyl-[acyl-carrier protein] -> 5-methyl-3-oxo-hexanoyl-ACP + acyl carrier protein + Carbon dioxide  (cytoplasm)
   MetaNetX MNXR47561

32. 5-methyl-3-oxo-hexanoyl-ACPNADP+ oxidoreductase (3OAR5M6), EC 1.1.1.100
   5-methyl-3-oxo-hexanoyl-ACP + proton + Nicotinamide adenine dinucleotide phosphate - reduced <-> 5-methyl-3-hydroxy-hexanoyl-ACP + Nicotinamide adenine dinucleotide phosphate  (cytoplasm)
   MetaNetX MNXR27659

33. 5-methyl-3-hydroxy-hexanoyl-ACP hydro-lyase (3HAD5M6), EC 4.2.1.59
   5-methyl-3-hydroxy-hexanoyl-ACP -> 5-methyl-trans-hex-2-enoyl-ACP + Water  (cytoplasm)
   MetaNetX MNXR27660

34. 5-methyl-trans-hex-2-enoyl-ACPNAD+ oxidoreductase (A-specific) (EAR5M6x), EC 1.3.1.9
   5-methyl-trans-hex-2-enoyl-ACP + proton + Nicotinamide adenine dinucleotide - reduced -> 5-methyl-hexanoyl-ACP + Nicotinamide adenine dinucleotide  (cytoplasm)
   MetaNetX MNXR27713

35. 5-methyl-hexanoyl-ACPmalonyl-[acyl-carrier-protein] C-acyltransferase (decarboxylating) (3OAS5M6), EC 2.3.1.41
   5-methyl-hexanoyl-ACP + proton + Malonyl-[acyl-carrier protein] -> 7-methyl-3-oxo-octanoyl-ACP + acyl carrier protein + Carbon dioxide  (cytoplasm)
   MetaNetX MNXR47562

36. 7-methyl-3-oxo-octanoyl-ACPNADP+ oxidoreductase (3OAR7M8), EC 1.1.1.100
   7-methyl-3-oxo-octanoyl-ACP + proton + Nicotinamide adenine dinucleotide phosphate - reduced <-> 7-methyl-3-hydroxy-octanoyl-ACP + Nicotinamide adenine dinucleotide phosphate  (cytoplasm)
   MetaNetX MNXR27663

37. 7-methyl-3-hydroxy-octanoyl-ACP hydro-lyase (3HAD7M8), EC 4.2.1.59
   7-methyl-3-hydroxy-octanoyl-ACP -> 7-methyl-trans-oct-2-enoyl-ACP + Water  (cytoplasm)
   MetaNetX MNXR27664

38. 7-methyl-trans-oct-2-enoyl-ACPNAD+ oxidoreductase (A-specific) (EAR7M8x), EC 1.3.1.9
   7-methyl-trans-oct-2-enoyl-ACP + proton + Nicotinamide adenine dinucleotide - reduced -> 7-methyl-octanoyl-ACP + Nicotinamide adenine dinucleotide  (cytoplasm)
   MetaNetX MNXR27714

39. 7-methyl-octanoyl-ACPmalonyl-[acyl-carrier-protein] C-acyltransferase (decarboxylating) (3OAS7M8), EC 2.3.1.41
   7-methyl-octanoyl-ACP + proton + Malonyl-[acyl-carrier protein] -> 9-methyl-3-oxo-decanoyl-ACP + acyl carrier protein + Carbon dioxide  (cytoplasm)
   MetaNetX MNXR47563

40. 9-methyl-3-oxo-decanoyl-ACPNADP+ oxidoreductase (3OAR9M10), EC 1.1.1.100
   9-methyl-3-oxo-decanoyl-ACP + proton + Nicotinamide adenine dinucleotide phosphate - reduced <-> 9-methyl-3-hydroxy-decanoyl-ACP + Nicotinamide adenine dinucleotide phosphate  (cytoplasm)
   MetaNetX MNXR27667

41. 9-methyl-3-hydroxy-decanoyl-ACP hydro-lyase (3HAD9M10), EC 4.2.1.59
   9-methyl-3-hydroxy-decanoyl-ACP -> 9-methyl-trans-dec-2-enoyl-ACP + Water  (cytoplasm)
   MetaNetX MNXR27668

42. 9-methyl-trans-dec-2-enoyl-ACPNAD+ oxidoreductase (A-specific) (EAR9M10x), EC 1.3.1.9
   9-methyl-trans-dec-2-enoyl-ACP + proton + Nicotinamide adenine dinucleotide - reduced -> 9-methyl-decanoyl-ACP + Nicotinamide adenine dinucleotide  (cytoplasm)
   MetaNetX MNXR27715

43. 9-methyl-decanoyl-ACPmalonyl-[acyl-carrier-protein] C-acyltransferase (decarboxylating) (3OAS9M10), EC 2.3.1.41
   9-methyl-decanoyl-ACP + proton + Malonyl-[acyl-carrier protein] -> 11-methyl-3-oxo-dodecanoyl-ACP + acyl carrier protein + Carbon dioxide  (cytoplasm)
   MetaNetX MNXR47564

44. 11-methyl-3-oxo-dodecanoyl-ACPNADP+ oxidoreductase (3OAR11M12), EC 1.1.1.100
   11-methyl-3-oxo-dodecanoyl-ACP + proton + Nicotinamide adenine dinucleotide phosphate - reduced <-> 11-methyl-3-hydroxy-dodecanoyl-ACP + Nicotinamide adenine dinucleotide phosphate  (cytoplasm)
   MetaNetX MNXR27671

45. 11-methyl-3-hydroxy-dodecanoyl-ACP hydro-lyase (3HAD11M12), EC 4.2.1.59
   11-methyl-3-hydroxy-dodecanoyl-ACP -> 11-methyl-trans-dodec-2-enoyl-ACP + Water  (cytoplasm)
   MetaNetX MNXR27672

46. 11-methyl-trans-dodec-2-enoyl-ACPNAD+ oxidoreductase (A-specific) (EAR11M12x), EC 1.3.1.9
   11-methyl-trans-dodec-2-enoyl-ACP + proton + Nicotinamide adenine dinucleotide - reduced -> 11-methyl-dodecanoyl-ACP + Nicotinamide adenine dinucleotide  (cytoplasm)
   MetaNetX MNXR27716

47. 4-methyl-3-oxo-hexanoyl-ACPmalonyl-[acyl-carrier-protein] C-acyltransferase (decarboxylating) (3OAS4M3O6), EC 2.3.1.41
   2-methylbutanoyl-ACP,2-methylbutyryl-ACP + proton + Malonyl-[acyl-carrier protein] -> 4-methyl-3-oxo-hexanoyl-ACP + acyl carrier protein + Carbon dioxide  (cytoplasm)
   MetaNetX MNXR47554

48. 4-methyl-3-oxo-hexanoyl-ACPNADP+ oxidoreductase (3OAR4M6), EC 1.1.1.100
   4-methyl-3-oxo-hexanoyl-ACP + proton + Nicotinamide adenine dinucleotide phosphate - reduced <-> 4-methyl-3-hydroxy-hexanoyl-ACP + Nicotinamide adenine dinucleotide phosphate  (cytoplasm)
   MetaNetX MNXR27634

49. 4-methyl-3-hydroxy-hexanoyl-ACP hydro-lyase (3HAD4M6), EC 4.2.1.59
   4-methyl-3-hydroxy-hexanoyl-ACP -> 4-methyl-trans-hex-2-enoyl-ACP + Water  (cytoplasm)
   MetaNetX MNXR27635

50. 4mthex2eACP[c][e]:nad[c]P+ oxidoreductase (A-specific) (EAR4M6), EC 1.3.1.10
   4-methyl-trans-hex-2-enoyl-ACP + proton + Nicotinamide adenine dinucleotide phosphate - reduced -> 4-methyl-hexanoyl-ACP + Nicotinamide adenine dinucleotide phosphate  (cytoplasm)
   MetaNetX MNXR27636

51. 4-methyl-hexanoyl-ACPmalonyl-[acyl-carrier-protein] C-acyltransferase (decarboxylating) (3OAS4M6), EC 2.3.1.41
   4-methyl-hexanoyl-ACP + proton + Malonyl-[acyl-carrier protein] -> 6-methyl-3-oxo-octanoyl-ACP + acyl carrier protein + Carbon dioxide  (cytoplasm)
   MetaNetX MNXR47555

52. 6-methyl-3-oxo-octanoyl-ACPNADP+ oxidoreductase (3OAR6M8), EC 1.1.1.100
   6-methyl-3-oxo-octanoyl-ACP + proton + Nicotinamide adenine dinucleotide phosphate - reduced <-> 6-methyl-3-hydroxy-octanoyl-ACP + Nicotinamide adenine dinucleotide phosphate  (cytoplasm)
   MetaNetX MNXR27638

53. 6-methyl-3-hydroxy-octanoyl-ACP hydro-lyase (3HAD6M8), EC 4.2.1.59
   6-methyl-3-hydroxy-octanoyl-ACP -> 6-methyl-trans-oct-2-enoyl-ACP + Water  (cytoplasm)
   MetaNetX MNXR27639

54. 6-methyl-trans-oct-2-enoyl-ACPNAD+ oxidoreductase (A-specific) (EAR6M8x), EC 1.3.1.9
   6-methyl-trans-oct-2-enoyl-ACP + proton + Nicotinamide adenine dinucleotide - reduced -> 6-methyl-octanoyl-ACP + Nicotinamide adenine dinucleotide  (cytoplasm)
   MetaNetX MNXR27708

55. 6-methyl-octanoyl-ACPmalonyl-[acyl-carrier-protein] C-acyltransferase (decarboxylating) (3OAS6M8), EC 2.3.1.41
   6-methyl-octanoyl-ACP + proton + Malonyl-[acyl-carrier protein] -> 8-methyl-3-oxo-decanoyl-ACP + acyl carrier protein + Carbon dioxide  (cytoplasm)
   MetaNetX MNXR47556

56. 8-methyl-3-oxo-decanoyl-ACPNADP+ oxidoreductase (3OAR8M10), EC 1.1.1.100
   8-methyl-3-oxo-decanoyl-ACP + proton + Nicotinamide adenine dinucleotide phosphate - reduced <-> 8-methyl-3-hydroxy-decanoyl-ACP + Nicotinamide adenine dinucleotide phosphate  (cytoplasm)
   MetaNetX MNXR27642

57. 8-methyl-3-hydroxy-decanoyl-ACP hydro-lyase (3HAD8M10), EC 4.2.1.59
   8-methyl-3-hydroxy-decanoyl-ACP -> 8-methyl-trans-dec-2-enoyl-ACP + Water  (cytoplasm)
   MetaNetX MNXR27643

58. 8-methyl-trans-dec-2-enoyl-ACPNAD+ oxidoreductase (A-specific) (EAR8M10x), EC 1.3.1.9
   8-methyl-trans-dec-2-enoyl-ACP + proton + Nicotinamide adenine dinucleotide - reduced -> 8-methyl-decanoyl-ACP + Nicotinamide adenine dinucleotide  (cytoplasm)
   MetaNetX MNXR27709

59. 8-methyl-decanoyl-ACPmalonyl-[acyl-carrier-protein] C-acyltransferase (decarboxylating) (3OAS8M10), EC 2.3.1.41
   8-methyl-decanoyl-ACP + proton + Malonyl-[acyl-carrier protein] -> 10-methyl-3-oxo-dodecanoyl-ACP + acyl carrier protein + Carbon dioxide  (cytoplasm)
   MetaNetX MNXR47557

60. 10-methyl-3-oxo-dodecanoyl-ACPNADP+ oxidoreductase (3OAR10M12), EC 1.1.1.100
   10-methyl-3-oxo-dodecanoyl-ACP + proton + Nicotinamide adenine dinucleotide phosphate - reduced <-> 10-methyl-3-hydroxy-dodecanoyl-ACP + Nicotinamide adenine dinucleotide phosphate  (cytoplasm)
   MetaNetX MNXR27646

Genes: HMPREF0580_RS08375, HMPREF0580_RS06680, HMPREF0580_RS04815, HMPREF0580_RS05945